A KEGG organism pathway
Organism: Erwinia pyri (Prokaryotes > Bacteria > Enterobacteria > Erwinia)
Derived from the reference map by orthology, which does not show that the pathway is active here.

Reaction sequence 1
1. Pyruvate + Thiamin diphosphate => 2-(alpha-Hydroxyethyl)thiamine diphosphate. Pyruvate + Thiamin diphosphate <=> 2-(alpha-Hydroxyethyl)thiamine diphosphate + CO2 (R00014, EC 1.2.4.1). Catalysed by pyruvate dehydrogenase E1 component: aceE (Q3V30_17620).
2. 2-(alpha-Hydroxyethyl)thiamine diphosphate + Enzyme N6-(lipoyl)lysine <=> [Dihydrolipoyllysine-residue acetyltransferase] S-acetyldihydrolipoyllysine + Thiamin diphosphate (R03270, EC 1.2.4.1). Catalysed by pyruvate dehydrogenase E1 component: aceE.
3. [Dihydrolipoyllysine-residue acetyltransferase] S-acetyldihydrolipoyllysine => Acetyl-CoA + Enzyme N6-(dihydrolipoyl)lysine. Acetyl-CoA + Enzyme N6-(dihydrolipoyl)lysine <=> CoA + [Dihydrolipoyllysine-residue acetyltransferase] S-acetyldihydrolipoyllysine (R02569, EC 2.3.1.12). Catalysed by pyruvate dehydrogenase E2 component (dihydrolipoyllysine-residue acetyltransferase): aceF (Q3V30_17615).
  Alternative to steps 1-3: Pyruvate => Acetyl-CoA. Pyruvate + CoA + NAD+ <=> Acetyl-CoA + CO2 + NADH + H+ (R00209, EC 1.2.1.104). Catalysed by pyruvate dehydrogenase E1 component: aceE; dihydrolipoyl dehydrogenase: lpdA (Q3V30_17610); pyruvate dehydrogenase E2 component (dihydrolipoyllysine-residue acetyltransferase): aceF.
4. Enzyme N6-(dihydrolipoyl)lysine <=> Enzyme N6-(lipoyl)lysine. Enzyme N6-(dihydrolipoyl)lysine + NAD+ <=> Enzyme N6-(lipoyl)lysine + NADH + H+ (R07618, EC 1.8.1.4). Catalysed by dihydrolipoyl dehydrogenase: lpdA.

Reaction sequence 2
1. Octanoyl-[acp] => [Lipoyl-carrier protein E2]-N6-octanoyl-L-lysine. Octanoyl-[acp] + Lipoyl-carrier protein E2 <=> [Lipoyl-carrier protein E2]-N6-octanoyl-L-lysine + Acyl-carrier protein (R12427, EC 2.3.1.181). Catalysed by lipoyl(octanoyl) transferase: lipB (Q3V30_15305).
2. [Lipoyl-carrier protein E2]-N6-octanoyl-L-lysine => Enzyme N6-(dihydrolipoyl)lysine. [Lipoyl-carrier protein E2]-N6-octanoyl-L-lysine + [Fe-S] cluster scaffold protein carrying a [4Fe-4S]2+ cluster + 2 S-Adenosyl-L-methionine + 2 Reduced [2Fe-2S] ferredoxin + 8 H+ <=> Enzyme N6-(dihydrolipoyl)lysine + [Fe-S] cluster scaffold protein + 2 Hydrogen sulfide + 4 Fe2+ + 2 L-Methionine + 2 5'-Deoxyadenosine + 2 Oxidized [2Fe-2S] ferredoxin (R12423, EC 2.8.1.8). Catalysed by lipoyl synthase: lipA (Q3V30_15310).
3. From the substrate of step 1: Octanoyl-[acp] => [Glycine cleavage system H]-N6-octanoyl-L-lysine. Octanoyl-[acp] + Glycine cleavage system H <=> [Glycine cleavage system H]-N6-octanoyl-L-lysine + Acyl-carrier protein (R12428, EC 2.3.1.181). Catalysed by lipoyl(octanoyl) transferase: lipB.
4. [Glycine cleavage system H]-N6-octanoyl-L-lysine => Dihydrolipoylprotein. [Glycine cleavage system H]-N6-octanoyl-L-lysine + [Fe-S] cluster scaffold protein carrying a [4Fe-4S]2+ cluster + 2 S-Adenosyl-L-methionine + 2 Reduced [2Fe-2S] ferredoxin + 8 H+ <=> Dihydrolipoylprotein + [Fe-S] cluster scaffold protein + 2 Hydrogen sulfide + 4 Fe2+ + 2 L-Methionine + 2 5'-Deoxyadenosine + 2 Oxidized [2Fe-2S] ferredoxin (R12424, EC 2.8.1.8). Catalysed by lipoyl synthase: lipA.

Reaction sequence 3
1. Glycine + Lipoylprotein <=> [Protein]-S8-aminomethyldihydrolipoyllysine + CO2 (R03425, EC 1.4.4.2). Catalysed by glycine cleavage system P protein (glycine dehydrogenase): gcvP (Q3V30_04125).
2. [Protein]-S8-aminomethyldihydrolipoyllysine + Tetrahydrofolate <=> Dihydrolipoylprotein + 5,10-Methylenetetrahydrofolate + Ammonia (R04125, EC 2.1.2.10). Catalysed by glycine cleavage system T protein (aminomethyltransferase): gcvT (Q3V30_04115).
3. Dihydrolipoylprotein <=> Lipoylprotein. Dihydrolipoylprotein + NAD+ <=> Lipoylprotein + NADH + H+ (R03815, EC 1.8.1.4). Catalysed by dihydrolipoyl dehydrogenase: lpdA.
4. From the substrate of step 2: Glycine + Tetrahydrofolate => Ammonia + 5,10-Methylenetetrahydrofolate. Glycine + Tetrahydrofolate + NAD+ <=> 5,10-Methylenetetrahydrofolate + Ammonia + CO2 + NADH + H+ (R01221, EC 1.4.1.27). Catalysed by glycine cleavage system P protein (glycine dehydrogenase): gcvP; dihydrolipoyl dehydrogenase: lpdA; glycine cleavage system T protein (aminomethyltransferase): gcvT; glycine cleavage system H protein: gcvH (Q3V30_04120).

Further reactions
  2-Oxoglutarate + Thiamin diphosphate => 3-Carboxy-1-hydroxypropyl-ThPP. 2-Oxoglutarate + Thiamin diphosphate <=> 3-Carboxy-1-hydroxypropyl-ThPP + CO2 (R00621, EC 1.2.4.2). Catalysed by 2-oxoglutarate dehydrogenase E1 component: sucA (Q3V30_15005).
  3-Carboxy-1-hydroxypropyl-ThPP + Enzyme N6-(lipoyl)lysine <=> [Dihydrolipoyllysine-residue succinyltransferase] S-succinyldihydrolipoyllysine + Thiamin diphosphate (R03316, EC 1.2.4.2). Catalysed by 2-oxoglutarate dehydrogenase E1 component: sucA.
  [Dihydrolipoyllysine-residue succinyltransferase] S-glutaryldihydrolipoyllysine => Enzyme N6-(dihydrolipoyl)lysine + Glutaryl-CoA. Glutaryl-CoA + Enzyme N6-(dihydrolipoyl)lysine <=> CoA + [Dihydrolipoyllysine-residue succinyltransferase] S-glutaryldihydrolipoyllysine (R02571, EC 2.3.1.61). Catalysed by 2-oxoglutarate dehydrogenase E2 component (dihydrolipoamide succinyltransferase): odhB (Q3V30_15000).
  [Dihydrolipoyllysine-residue succinyltransferase] S-succinyldihydrolipoyllysine => Succinyl-CoA + Enzyme N6-(dihydrolipoyl)lysine. Succinyl-CoA + Enzyme N6-(dihydrolipoyl)lysine <=> CoA + [Dihydrolipoyllysine-residue succinyltransferase] S-succinyldihydrolipoyllysine (R02570, EC 2.3.1.61). Catalysed by 2-oxoglutarate dehydrogenase E2 component (dihydrolipoamide succinyltransferase): odhB.

Name of this pathway: Lipoic acid metabolism - Erwinia pyri
KEGG pathway epi00785
Class: Metabolism > Metabolism of cofactors and vitamins

Modules complete in this genome
  Glycine cleavage system (M00621)
  Pyruvate oxidation, pyruvate => acetyl-CoA (M00307)
  Lipoic acid biosynthesis, plants and bacteria, octanoyl-ACP => dihydrolipoyl-E2/H (M00881)
